Styrene degradation - Microvirga thermotolerans
KEGG pathway mico00643
Organism: Microvirga thermotolerans (Prokaryotes > Bacteria > Alphaproteobacteria > Microvirga)
Derived from the reference map by orthology, which does not show that the pathway is active here.
Class: Metabolism > Xenobiotics biodegradation and metabolism

## Reactions
  Homogentisate => 4-Maleylacetoacetate. Homogentisate + Oxygen <=> 4-Maleylacetoacetate (R02519, EC 1.13.11.5). Catalysed by homogentisate 1,2-dioxygenase: GDR74_10770.
  4-Maleylacetoacetate <=> 4-Fumarylacetoacetate (R03181, EC 5.2.1.2). Catalysed by maleylacetoacetate isomerase: maiA (GDR74_08060).
  4-Fumarylacetoacetate => Fumarate + Acetoacetate. Acetoacetate + Fumarate <=> 4-Fumarylacetoacetate + H2O (R01364, EC 3.7.1.2). Catalysed by fumarylacetoacetase: fahA (GDR74_10765); fumarylacetoacetate (FAA) hydrolase: GDR74_08040.
  Acrylic acid => Propenoyl-CoA. Acetyl-CoA + Acrylic acid <=> Acetate + Propenoyl-CoA (R05509, EC 2.8.3.12). Catalysed by glutaconate CoA-transferase, subunit A: GDR74_12525; glutaconate CoA-transferase, subunit B: GDR74_12520.
  Acrylamide => Acrylic acid. Acrylic acid + Ammonia <=> Acrylamide + H2O (R05551, EC 3.5.1.4). Catalysed by amidase: GDR74_03010.
  3-Vinylcatechol => 2-Hydroxy-6-oxoocta-2,4,7-trienoate. 3-Vinylcatechol + Oxygen <=> 2-Hydroxy-6-oxoocta-2,4,7-trienoate (R05404, EC 1.13.11.2). Catalysed by catechol 2,3-dioxygenase: GDR74_04685.
  2-Phenylacetamide => Phenylacetic acid. 2-Phenylacetamide + H2O <=> Phenylacetic acid + Ammonia (R02540, EC 3.5.1.4). Catalysed by amidase: GDR74_03010.
